MapMan bin: RNA biosynthesis > RNA polymerase III-dependent transcription > TATA-box-binding protein (TBP)
Species: Trochodendron aralioides
Database: MapMan bin assignment (PLAZA 5.0)
Identifier: 15.4.1
Parent bin: RNA biosynthesis > RNA polymerase III-dependent transcription

Genes assigned to this bin (2):
- TAR623G0107
- TAR633G2813
